Organism: Physcomitrella patens
Source: PlantRegMap
Method: promoter scan with the factor's binding motif, no further support

Genes with the motif in their promoter (490):
Pp3c10_10130, Pp3c10_11420, Pp3c10_11720, Pp3c10_12300, Pp3c10_13900, Pp3c10_14440, Pp3c10_17120, Pp3c10_17710, Pp3c10_17770, Pp3c10_20481, Pp3c10_20682, Pp3c10_2091, Pp3c10_22920, Pp3c10_2480, Pp3c10_6350, Pp3c10_6460, Pp3c10_7620, Pp3c10_7670, Pp3c10_8010, Pp3c11_11560, Pp3c11_120, Pp3c11_13930, Pp3c11_14230, Pp3c11_15470, Pp3c11_16180,
Pp3c11_16249, Pp3c11_17080, Pp3c11_18000, Pp3c11_184, Pp3c11_21590, Pp3c11_22300, Pp3c11_22850, Pp3c11_23660, Pp3c11_2470, Pp3c11_25170, Pp3c11_4160, Pp3c11_4190, Pp3c11_5840, Pp3c11_8491, Pp3c11_9640, Pp3c12_10520, Pp3c12_12930, Pp3c12_14480, Pp3c12_1490, Pp3c12_16120, Pp3c12_18560, Pp3c12_21180, Pp3c12_22990, Pp3c12_23870, Pp3c12_2650,
Pp3c12_3470, Pp3c12_4400, Pp3c12_7680, Pp3c13_1130, Pp3c13_15030, Pp3c13_2300, Pp3c13_24050, Pp3c13_24320, Pp3c13_2490, Pp3c13_2810, Pp3c13_2890, Pp3c13_3360, Pp3c13_3860, Pp3c13_6110, Pp3c13_6150, Pp3c13_8290, Pp3c13_9790, Pp3c14_11170, Pp3c14_11350, Pp3c14_14050, Pp3c14_14170, Pp3c14_14300, Pp3c14_14310, Pp3c14_14730, Pp3c14_14750,
Pp3c14_15500, Pp3c14_17100, Pp3c14_1800, Pp3c14_18920, Pp3c14_20020, Pp3c14_22710, Pp3c14_22850, Pp3c14_25989, Pp3c14_2660, Pp3c14_26902, Pp3c14_3110, Pp3c14_3970, Pp3c14_4240, Pp3c14_4243, Pp3c14_4648, Pp3c14_7940, Pp3c14_9849, Pp3c15_11790, Pp3c15_12040, Pp3c15_13210, Pp3c15_15980, Pp3c15_16660, Pp3c15_16890, Pp3c15_17270, Pp3c15_20020,
Pp3c15_22510, Pp3c15_25860, Pp3c15_25890, Pp3c15_25990, Pp3c15_4480, Pp3c15_5520, Pp3c15_6240, Pp3c15_910, Pp3c16_10270, Pp3c16_1350, Pp3c16_14087, Pp3c16_14590, Pp3c16_14640, Pp3c16_14660, Pp3c16_14730, Pp3c16_15210, Pp3c16_15270, Pp3c16_17710, Pp3c16_17720, Pp3c16_19180, Pp3c16_19681, Pp3c16_20920, Pp3c16_20923, Pp3c16_20939, Pp3c16_23530,
Pp3c16_24410, Pp3c16_24900, Pp3c16_26080, Pp3c16_3000, Pp3c16_3300, Pp3c16_3430, Pp3c16_4550, Pp3c16_6360, Pp3c16_7050, Pp3c16_7220, Pp3c16_730, Pp3c16_80, Pp3c16_890, Pp3c16_8940, Pp3c16_9280, Pp3c17_11220, Pp3c17_11374, Pp3c17_12970, Pp3c17_16210, Pp3c17_16790, Pp3c17_17580, Pp3c17_18930, Pp3c17_18940, Pp3c17_2120, Pp3c17_2590,
Pp3c17_480, Pp3c17_5600, Pp3c17_6410, Pp3c18_11670, Pp3c18_1530, Pp3c18_16660, Pp3c18_18660, Pp3c18_21680, Pp3c18_21950, Pp3c18_3460, Pp3c18_4620, Pp3c18_4930, Pp3c18_6070, Pp3c18_6580, Pp3c18_7150, Pp3c18_8320, Pp3c19_1020, Pp3c19_10500, Pp3c19_10510, Pp3c19_12090, Pp3c19_130, Pp3c19_13839, Pp3c19_14690, Pp3c19_16340, Pp3c19_17280,
Pp3c19_17290, Pp3c19_20890, Pp3c19_4840, Pp3c19_5340, Pp3c19_5460, Pp3c19_5500, Pp3c19_70, Pp3c1_12960, Pp3c1_14810, Pp3c1_16650, Pp3c1_18490, Pp3c1_19660, Pp3c1_20190, Pp3c1_20859, Pp3c1_22600, Pp3c1_23380, Pp3c1_24295, Pp3c1_2520, Pp3c1_27760, Pp3c1_28430, Pp3c1_33250, Pp3c1_3400, Pp3c1_34301, Pp3c1_35370, Pp3c1_37999,
Pp3c1_39760, Pp3c1_41080, Pp3c1_8890, Pp3c20_10290, Pp3c20_11600, Pp3c20_12130, Pp3c20_12300, Pp3c20_1261, Pp3c20_1510, Pp3c20_16241, Pp3c20_16641, Pp3c20_17800, Pp3c20_18650, Pp3c20_19731, Pp3c20_19980, Pp3c20_22880, Pp3c20_23947, Pp3c20_2530, Pp3c20_2650, Pp3c20_4020, Pp3c20_5390, Pp3c20_710, Pp3c20_7960, Pp3c20_9210, Pp3c20_980,
Pp3c21_14710, Pp3c21_15450, Pp3c21_15520, Pp3c21_15529, Pp3c21_16160, Pp3c21_16305, Pp3c21_18220, Pp3c21_19490, Pp3c21_21000, Pp3c21_21199, Pp3c21_7570, Pp3c21_7640, Pp3c21_8090, Pp3c21_8105, Pp3c22_10800, Pp3c22_11920, Pp3c22_13220, Pp3c22_13400, Pp3c22_14880, Pp3c22_15420, Pp3c22_20100, Pp3c22_20660, Pp3c22_4960, Pp3c22_6150, Pp3c22_7520,
Pp3c22_8040, Pp3c23_1090, Pp3c23_11160, Pp3c23_11690, Pp3c23_15090, Pp3c23_15820, Pp3c23_18680, Pp3c23_270, Pp3c23_6310, Pp3c23_6470, Pp3c23_9300, Pp3c24_12180, Pp3c24_13430, Pp3c24_14851, Pp3c24_1550, Pp3c24_16569, Pp3c24_16920, Pp3c24_17740, Pp3c24_19480, Pp3c24_2050, Pp3c24_2595, Pp3c24_6630, Pp3c24_6880, Pp3c24_9360, Pp3c25_14480,
Pp3c25_14820, Pp3c25_1490, Pp3c25_4480, Pp3c25_510, Pp3c25_5330, Pp3c25_5560, Pp3c25_660, Pp3c25_8080, Pp3c26_1600, Pp3c26_1920, Pp3c26_6960, Pp3c26_8190, Pp3c26_900, Pp3c27_2390, Pp3c27_3160, Pp3c27_3270, Pp3c27_3810, Pp3c27_4970, Pp3c27_5290, Pp3c27_5830, Pp3c27_7540, Pp3c27_8690, Pp3c27_8695, Pp3c2_10040, Pp3c2_12150,
Pp3c2_16540, Pp3c2_17820, Pp3c2_19280, Pp3c2_19990, Pp3c2_20989, Pp3c2_21840, Pp3c2_22641, Pp3c2_24180, Pp3c2_25070, Pp3c2_25130, Pp3c2_25820, Pp3c2_25840, Pp3c2_26110, Pp3c2_2760, Pp3c2_29579, Pp3c2_30500, Pp3c2_31100, Pp3c2_32090, Pp3c2_32550, Pp3c2_32630, Pp3c2_33610, Pp3c2_4080, Pp3c2_5420, Pp3c2_5440, Pp3c2_5910,
Pp3c2_6570, Pp3c2_70, Pp3c2_9460, Pp3c3_10260, Pp3c3_10810, Pp3c3_11220, Pp3c3_11238, Pp3c3_12730, Pp3c3_13280, Pp3c3_14160, Pp3c3_14840, Pp3c3_16770, Pp3c3_17970, Pp3c3_18020, Pp3c3_19940, Pp3c3_21910, Pp3c3_22790, Pp3c3_22930, Pp3c3_23360, Pp3c3_25110, Pp3c3_30730, Pp3c3_3130, Pp3c3_35469, Pp3c3_36530, Pp3c3_4360,
Pp3c3_450, Pp3c3_5990, Pp3c3_620, Pp3c3_6420, Pp3c3_6480, Pp3c3_7820, Pp3c3_9120, Pp3c4_10810, Pp3c4_13400, Pp3c4_14749, Pp3c4_15980, Pp3c4_16520, Pp3c4_16760, Pp3c4_17230, Pp3c4_17850, Pp3c4_17856, Pp3c4_18000, Pp3c4_20055, Pp3c4_22330, Pp3c4_24410, Pp3c4_24414, Pp3c4_2590, Pp3c4_27370, Pp3c4_27530, Pp3c4_27720,
Pp3c4_32420, Pp3c4_7970, Pp3c4_8, Pp3c5_11150, Pp3c5_11190, Pp3c5_11560, Pp3c5_12300, Pp3c5_12720, Pp3c5_13930, Pp3c5_14110, Pp3c5_15050, Pp3c5_16910, Pp3c5_19420, Pp3c5_19718, Pp3c5_2360, Pp3c5_24720, Pp3c5_26840, Pp3c5_28149, Pp3c5_28520, Pp3c5_29140, Pp3c5_3820, Pp3c5_3920, Pp3c5_6370, Pp3c5_8450, Pp3c6_10360,
Pp3c6_13250, Pp3c6_14910, Pp3c6_15090, Pp3c6_16590, Pp3c6_17540, Pp3c6_1820, Pp3c6_20770, Pp3c6_20771, Pp3c6_21020, Pp3c6_22440, Pp3c6_23090, Pp3c6_23500, Pp3c6_24370, Pp3c6_26200, Pp3c6_26500, Pp3c6_29690, Pp3c6_30010, Pp3c6_3830, Pp3c6_5885, Pp3c6_7560, Pp3c6_8260, Pp3c6_8370, Pp3c6_9720, Pp3c6_9781, Pp3c7_17910,
Pp3c7_17990, Pp3c7_21000, Pp3c7_21240, Pp3c7_22020, Pp3c7_22840, Pp3c7_23840, Pp3c7_25430, Pp3c7_26310, Pp3c7_26560, Pp3c7_27120, Pp3c7_3980, Pp3c7_4040, Pp3c7_4620, Pp3c7_7040, Pp3c7_7121, Pp3c7_7490, Pp3c7_8840, Pp3c7_9177, Pp3c8_1150, Pp3c8_13700, Pp3c8_13820, Pp3c8_16530, Pp3c8_19110, Pp3c8_2030, Pp3c8_2160,
Pp3c8_22969, Pp3c8_23980, Pp3c8_25420, Pp3c8_6680, Pp3c8_8020, Pp3c8_9970, Pp3c9_11160, Pp3c9_12170, Pp3c9_12713, Pp3c9_13820, Pp3c9_17830, Pp3c9_17900, Pp3c9_18290, Pp3c9_1860, Pp3c9_19449, Pp3c9_22440, Pp3c9_23290, Pp3c9_24710, Pp3c9_26020, Pp3c9_26060, Pp3c9_26190, Pp3c9_4011, Pp3c9_5880, Pp3c9_5910, Pp3c9_6720,
Pp3s124_70, Pp3s142_3, Pp3s228_13, Pp3s32_230, Pp3s34_210, Pp3s34_220, Pp3s464_10, Pp3s46_170, Pp3s46_180, Pp3s46_430, Pp3s51_180, Pp3s51_240, Pp3s51_90, Pp3s67_170, psbH

Regulon: Pp3c26_5095 targets
